Pyrimidine synthesis in Eubacterium rectale ATCC 33656
Subsystem of AGORA2 Eubacterium rectale ATCC 33656, a genome-scale metabolic model of Eubacterium rectale ATCC 33656, version 2.01. It holds 11 reactions and 17 genes.

1. Carbamoyl-Phosphate Synthase (Glutamine-Hydrolysing), EC 6.3.5.5
   2 ATP + L-glutamine + H2O + Bicarbonate -> 2 ADP + Carbamoyl phosphate + L-glutamate + 2 H+ + phosphate  (cytosol)
   Genes: 515619.6.624_4.peg or 515619.6.625_1.peg

2. aspartate carbamoyltransferase, EC 2.1.3.2
   L-aspartate + Carbamoyl phosphate -> N-Carbamoyl-L-aspartate + H+ + phosphate  (cytosol)
   Genes: 515619.6.2046_5.peg

3. Dihydroorotase, EC 3.5.2.3
   (S)-dihydroorotate + H2O <-> N-Carbamoyl-L-aspartate + H+  (cytosol)
   Genes: 515619.6.2531_6.peg

4. CTP Synthase (Glutamine), EC 6.3.4.2
   ATP + L-glutamine + H2O + UTP -> ADP + CTP + L-glutamate + 2 H+ + phosphate  (cytosol)
   Genes: 515619.6.590_19.peg

5. (S)-Dihydroorotateoxygen oxidoreductase, EC 1.3.3.1
   (S)-dihydroorotate + O2 -> Hydrogen peroxide + Orotate  (cytosol)
   Genes: 515619.16.peg.2265 and 515619.16.peg.2264

6. Orotidine-5-phosphate pyrophosphate phosphoribosyltransferase, EC 2.4.2.10
   Orotate + 5-Phospho-alpha-D-ribose 1-diphosphate -> Orotidine 5-phosphate + Diphosphate  (cytosol)
   Genes: 515619.6.2146_13.peg

7. Orotidine-5-Phosphate Decarboxylase, EC 4.1.1.23
   H+ + Orotidine 5-phosphate -> CO2 + UMP  (cytosol)
   Genes: 515619.6.2159_14.peg

8. Uridine Kinase (ATP:Uridine), EC 2.7.1.213, 2.7.1.48
   ATP + Uridine -> ADP + H+ + UMP  (cytosol)
   Genes: 515619.16.peg.2154

9. uridine kinase (GTP:Uridine), EC 2.7.1.48
   GTP + Uridine -> GDP + H+ + UMP  (cytosol)
   Genes: 515619.16.peg.2154

10. uridine kinase (ITP:Uridine), EC 2.7.1.48
   ITP(3-) + Uridine -> H+ + IDP(3-) + UMP  (cytosol)
   Genes: 515619.16.peg.2154

11. yUMP synthetase, EC 4.2.1.70
   alpha-D-Ribose 5-phosphate + uracil <-> H2O + Pseudouridine 5-phosphate  (cytosol)
   Genes: ((515619.16.peg.1182 or 515619.16.peg.2734) and 515619.16.peg.1772) or (515619.16.peg.1517 and 515619.16.peg.1567 and 515619.16.peg.2029 and 515619.16.peg.1519)